Pathway: beta-Alanine metabolism - Clostridium novyi
KEGG pathway cno00410
Organism: Clostridium novyi (Prokaryotes > Bacteria > Clostridia > Clostridium)
Projected from a reference pathway through KEGG orthologs, so not all of it need apply to this organism.
Class: Metabolism > Metabolism of other amino acids

Reactions
* Propanoyl-CoA <=> Propenoyl-CoA. Electron-transferring flavoprotein + Propanoyl-CoA <=> Reduced electron-transferring flavoprotein + Propenoyl-CoA (R04432, EC 1.3.8.1). Catalysed by butyryl-CoA dehydrogenase: NT01CX_2324, NT01CX_0473.
* beta-Alanine => Pantothenate. ATP + (R)-Pantoate + beta-Alanine <=> AMP + Diphosphate + Pantothenate (R02473, EC 6.3.2.1). Catalysed by pantoate--beta-alanine ligase: panC (NT01CX_1072).
* L-Aspartate => beta-Alanine. L-Aspartate <=> beta-Alanine + CO2 (R00489, EC 4.1.1.11). Catalysed by aspartate 1-decarboxylase: panD (NT01CX_1073).
